Organism: Coffea canephora
Source: PlantRegMap (part 2 of 2)
Method: promoter scan with the factor's binding motif, no further support

Genes with the motif in their promoter, continued:
Cc07_g14450, Cc10_g01210, Cc07_g09590, Cc02_g12340, Cc04_g07040, Cc06_g07070, Cc06_g21740, Cc03_g14550, Cc08_g03200, Cc05_g06750, Cc02_g37430, Cc11_g16140, Cc01_g21790, Cc02_g16320, Cc02_g02370, Cc06_g04390, Cc00_g21780, Cc11_g12760, Cc06_g10490, Cc07_g09330, Cc10_g00140, Cc07_g14280, Cc08_g12590, Cc02_g24600, Cc06_g22860,
Cc06_g11360, Cc04_g15820, Cc02_g21620, Cc02_g10680, Cc04_g03140, Cc02_g19980, Cc04_g14490, Cc06_g03620, Cc02_g34510, Cc07_g07670, Cc11_g11890, Cc07_g07970, Cc02_g23760, Cc08_g02710, Cc05_g13760, Cc02_g19020, Cc06_g15580, Cc02_g31380, Cc11_g04720, Cc05_g14200, Cc06_g11120, Cc05_g10970, Cc02_g16260, Cc05_g01020, Cc04_g13930,
Cc01_g15950, Cc03_g07630, Cc06_g13990, Cc04_g00940, Cc06_g05100, Cc06_g20570, Cc05_g15500, Cc02_g12750, Cc10_g05720, Cc10_g02440, Cc02_g17120, Cc11_g07090, Cc11_g13650, Cc01_g06590, Cc05_g15450, Cc10_g16230, Cc06_g18580, Cc07_g09280, Cc06_g06980, Cc04_g02840, Cc06_g22820, Cc04_g01720, Cc01_g14010, Cc00_g32130, Cc05_g15930,
Cc09_g07990, Cc11_g11500, Cc07_g11250, Cc06_g22370, Cc02_g26890, Cc10_g07080, Cc00_g04570, Cc10_g15650, Cc02_g02550, Cc05_g13140, Cc06_g07760, Cc02_g39480, Cc00_g03000, Cc07_g08770, Cc02_g34390, Cc01_g20000, Cc08_g16010, Cc04_g12070, Cc00_g10630, Cc11_g06680, Cc09_g08650, Cc03_g13560, Cc07_g15500, Cc02_g00460, Cc05_g07640,
Cc05_g12430, Cc01_g08570, Cc06_g09650, Cc06_g23870, Cc07_g00960, Cc06_g04260, Cc10_g03630, Cc09_g00560, Cc03_g14570, Cc10_g04310, Cc01_g03210, Cc06_g05560, Cc05_g15530, Cc02_g36400, Cc02_g07970, Cc00_g08360, Cc00_g15470, Cc08_g13900, Cc08_g03680, Cc05_g07400, Cc11_g06420, Cc02_g27760, Cc05_g03090, Cc02_g06500, Cc10_g04540,
Cc10_g15520, Cc08_g02880, Cc03_g10020, Cc00_g26030, Cc00_g13550, Cc01_g01310, Cc00_g12190, Cc03_g07280, Cc06_g20510, Cc06_g16980, Cc04_g06240, Cc01_g00210, Cc10_g05450, Cc11_g07450, Cc05_g01140, Cc02_g22080, Cc11_g15650, Cc03_g00080, Cc08_g02890, Cc06_g10440, Cc05_g14410, Cc07_g19200, Cc10_g02430, Cc11_g15040, Cc11_g14860,
Cc08_g06510, Cc01_g02410, Cc02_g21890, Cc07_g16240, Cc03_g03360, Cc02_g21700, Cc00_g20620, Cc00_g09080, Cc03_g02890, Cc00_g17190, Cc11_g01300, Cc00_g13720, Cc00_g09290, Cc09_g06070, Cc11_g17010, Cc01_g17430, Cc05_g09440, Cc11_g04650, Cc02_g07850, Cc02_g18300, Cc06_g14390, Cc04_g08460, Cc07_g11820, Cc01_g06610, Cc04_g05530,
Cc00_g29750, Cc09_g07890, Cc02_g12440, Cc08_g11050, Cc00_g10620, Cc10_g13770, Cc01_g00060, Cc00_g28570, Cc06_g05260, Cc07_g03430, Cc07_g06280, Cc10_g05410, Cc11_g09170, Cc09_g01150, Cc07_g12170, Cc10_g11250, Cc11_g00030, Cc08_g08160, Cc06_g12010, Cc10_g13540, Cc05_g07660, Cc05_g16420, Cc00_g11990, Cc02_g30830, Cc06_g17690,
Cc10_g14660, Cc10_g09810, Cc00_g23640, Cc02_g00260, Cc08_g08510, Cc07_g03290, Cc05_g01560, Cc04_g08570, Cc08_g10830, Cc06_g14830, Cc03_g14800, Cc05_g13010, Cc07_g14630, Cc07_g18410, Cc10_g01880, Cc06_g09070, Cc11_g17350, Cc01_g02040, Cc09_g04600, Cc00_g29190, Cc08_g12200, Cc00_g03030, Cc02_g06780, Cc06_g02180, Cc10_g03260,
Cc10_g12200, Cc10_g12420, Cc10_g15100, Cc11_g02720, Cc02_g13520, Cc02_g18420, Cc06_g20990, Cc04_g10970, Cc06_g07580, Cc02_g13620, Cc06_g10310, Cc08_g14700, Cc03_g07210, Cc11_g00370, Cc00_g14370, Cc02_g39510, Cc06_g17460, Cc03_g13370, Cc01_g13690, Cc10_g00310, Cc02_g38540, Cc06_g13060, Cc02_g39030, Cc08_g17120, Cc11_g03570,
Cc11_g03150, Cc01_g13910, Cc11_g02600, Cc11_g02820, Cc03_g06740, Cc01_g03320, Cc10_g12580, Cc04_g06260, Cc01_g04460, Cc08_g14170, Cc02_g38250, Cc05_g00070, Cc02_g20600, Cc02_g02840, Cc08_g13300, Cc09_g10580, Cc02_g36520, Cc00_g09300, Cc05_g15760, Cc00_g15480, Cc04_g00880, Cc07_g16870, Cc03_g13620, Cc09_g04100, Cc02_g15100,
Cc02_g07950, Cc11_g14740, Cc04_g01700, Cc06_g17930, Cc03_g03370, Cc11_g15750, Cc08_g02400, Cc09_g09700, Cc00_g14890, Cc00_g01530, Cc04_g04210, Cc08_g14250, Cc00_g00460, Cc06_g17630, Cc06_g02420, Cc03_g12290, Cc04_g13500, Cc08_g04680, Cc00_g30890, Cc01_g09790, Cc07_g03710, Cc05_g12750, Cc07_g10750, Cc00_g20390, Cc05_g08380,
Cc01_g04740, Cc03_g02580, Cc10_g00560, Cc02_g25870, Cc11_g00820, Cc10_g10860, Cc02_g20410, Cc06_g10780, Cc01_g21590, Cc00_g21410, Cc10_g08790, Cc06_g02670, Cc02_g00840, Cc06_g05430, Cc01_g03810, Cc01_g12550, Cc07_g02720, Cc00_g21650, Cc06_g08070, Cc00_g31610, Cc02_g20250, Cc06_g11130, Cc05_g00360, Cc02_g28460, Cc08_g03020,
Cc10_g07100, Cc01_g17950, Cc02_g11430, Cc07_g12550, Cc02_g06980, Cc03_g02750, Cc00_g35090, Cc04_g12680, Cc11_g17370, Cc06_g05380, Cc03_g11430, Cc05_g12490, Cc00_g18800, Cc01_g20190, Cc00_g32240, Cc11_g09610, Cc10_g04450, Cc07_g00030, Cc10_g00690, Cc07_g12620, Cc08_g08910, Cc02_g16780, Cc01_g20680, Cc07_g06400, Cc06_g19450,
Cc02_g32330, Cc00_g19360, Cc06_g05720, Cc04_g06950, Cc00_g15540, Cc06_g00110, Cc02_g05180, Cc00_g21890, Cc03_g00460, Cc08_g15360, Cc06_g10830, Cc11_g17070, Cc03_g00420, Cc02_g36650, Cc02_g18400, Cc02_g15490, Cc00_g26380, Cc07_g03150, Cc01_g06160, Cc11_g12680, Cc05_g15180, Cc07_g11230, Cc01_g04780, Cc10_g00220, Cc02_g02690,
Cc01_g11250, Cc04_g13870, Cc10_g15970, Cc11_g03040, Cc06_g23030, Cc11_g00590, Cc00_g22160, Cc08_g09990, Cc04_g00710, Cc11_g02830, Cc10_g03280, Cc02_g06450, Cc02_g03590, Cc00_g04850, Cc02_g03650, Cc06_g08260, Cc01_g09550, Cc05_g02940, Cc01_g12150, Cc00_g28140, Cc08_g06970, Cc04_g17260, Cc05_g05590, Cc00_g01980, Cc00_g26060,
Cc06_g15240, Cc00_g06710, Cc04_g06030, Cc00_g17960, Cc08_g00200, Cc02_g10700, Cc08_g13050, Cc02_g01970, Cc08_g11540, Cc06_g11980, Cc02_g21860, Cc06_g03510, Cc04_g07570, Cc11_g07520, Cc10_g07950, Cc02_g34900, Cc06_g03860, Cc10_g15690, Cc07_g02700, Cc07_g12500, Cc02_g20670, Cc02_g39800, Cc00_g21050, Cc00_g20120, Cc02_g11180,
Cc00_g00260, Cc05_g16140, Cc08_g05320, Cc10_g13970, Cc02_g12290, Cc00_g17750, Cc07_g17240, Cc07_g11220, Cc03_g02210, Cc06_g14890, Cc07_g18800, Cc03_g02820, Cc10_g02730, Cc04_g13560, Cc05_g05060, Cc01_g21130, Cc09_g02410, Cc06_g02100, Cc07_g00650, Cc07_g01010, Cc02_g39230, Cc07_g11570, Cc00_g09970, Cc00_g02240, Cc00_g27010,
Cc09_g07180, Cc05_g14630, Cc03_g11110, Cc01_g16120, Cc09_g03810, Cc02_g22130, Cc08_g03220, Cc07_g10470, Cc09_g04370, Cc10_g11550, Cc07_g02590, Cc04_g01900, Cc11_g16090, Cc02_g32190, Cc04_g15960, Cc00_g01500, Cc05_g11490, Cc02_g35010, Cc04_g02860, Cc05_g16250, Cc02_g33380, Cc03_g08300, Cc02_g10340, Cc08_g02820, Cc08_g14230,
Cc05_g02040, Cc07_g20990, Cc02_g13610, Cc00_g27830, Cc07_g11070, Cc04_g09910, Cc02_g34570, Cc06_g11720, Cc04_g02180, Cc09_g02490, Cc08_g16510, Cc07_g14100, Cc04_g00480, Cc02_g27960, Cc07_g13130, Cc05_g11810, Cc01_g16960, Cc10_g02610, Cc07_g02490, Cc07_g09340, Cc02_g01130, Cc00_g14450, Cc08_g09740, Cc06_g02400, Cc06_g11460,
Cc09_g00380, Cc05_g05660, Cc05_g03360, Cc05_g15840, Cc01_g21250, Cc02_g28910, Cc02_g12190, Cc04_g06690, Cc07_g16010, Cc11_g08840, Cc02_g23080, Cc10_g05430, Cc02_g22850, Cc00_g00920, Cc06_g07370, Cc10_g00210, Cc02_g29650, Cc03_g00600, Cc02_g30650, Cc11_g14620, Cc00_g36010, Cc02_g05820, Cc02_g09260, Cc03_g12200, Cc01_g14200,
Cc06_g15460, Cc11_g00920, Cc10_g10690, Cc07_g02470, Cc02_g30840, Cc02_g36590, Cc07_g11180, Cc07_g06310, Cc11_g00690, Cc04_g03620, Cc02_g04770, Cc02_g06540, Cc02_g39810, Cc10_g03570, Cc01_g02450, Cc02_g17850, Cc00_g00750, Cc02_g34860, Cc03_g02450, Cc02_g09210, Cc03_g00340, Cc06_g08050, Cc02_g18290, Cc02_g02390, Cc02_g31480,
Cc05_g07650, Cc02_g35520, Cc06_g21470, Cc08_g16900, Cc09_g09630, Cc11_g15610, Cc07_g02210, Cc10_g05180, Cc03_g16200, Cc06_g04150, Cc00_g28550, Cc07_g08900, Cc01_g05310, Cc03_g11050, Cc08_g10330, Cc02_g39350, Cc06_g07340, Cc06_g03460, Cc01_g11130, Cc00_g00190, Cc02_g16570, Cc09_g10590, Cc01_g19880, Cc02_g24640, Cc02_g10760,
Cc07_g12050, Cc02_g17680, Cc04_g16150, Cc10_g04100, Cc11_g00930, Cc09_g08070, Cc07_g05380, Cc04_g07840, Cc02_g25250, Cc04_g15200, Cc01_g03860, Cc08_g05450, Cc09_g06890, Cc11_g04450, Cc07_g19450, Cc01_g06200, Cc02_g26180, Cc11_g10370, Cc10_g03640, Cc11_g08550, Cc06_g05230, Cc00_g24330, Cc04_g02790, Cc06_g03180, Cc07_g06600,
Cc11_g05230, Cc04_g03720, Cc00_g31630, Cc02_g31530, Cc08_g08150, Cc07_g12350, Cc03_g06400, Cc06_g15720, Cc06_g01510, Cc11_g11310, Cc02_g03640, Cc10_g01580, Cc02_g39780, Cc06_g20780, Cc05_g15850, Cc01_g00940, Cc07_g07590, Cc09_g05480, Cc10_g00390, Cc02_g17790, Cc07_g04940, Cc00_g30120, Cc00_g35190, Cc08_g04640, Cc00_g17630,
Cc04_g16210, Cc04_g15030, Cc05_g14760, Cc07_g16250, Cc06_g04070, Cc04_g16160, Cc09_g03840, Cc06_g04740, Cc00_g29350, Cc08_g16050, Cc06_g20600, Cc07_g05900, Cc03_g15740, Cc09_g09100, Cc00_g34160, Cc06_g06790, Cc01_g07010, Cc06_g11770, Cc07_g16770, Cc02_g01800, Cc04_g03250, Cc05_g15940, Cc00_g33300, Cc01_g06110, Cc00_g27820,
Cc00_g33770, Cc05_g13730, Cc07_g16980, Cc09_g02170, Cc00_g12900, Cc11_g16100, Cc06_g20650, Cc03_g07680, Cc10_g14600, Cc06_g17770, Cc05_g07570, Cc00_g09960, Cc05_g05030, Cc06_g22380, Cc02_g25370, Cc00_g08950, Cc00_g09630, Cc00_g08630, Cc07_g20190, Cc04_g08450, Cc00_g22000, Cc11_g09950, Cc06_g08410, Cc02_g26030, Cc10_g05690,
Cc05_g14380, Cc04_g14330, Cc08_g09620, Cc10_g06090, Cc05_g03820, Cc00_g01820, Cc00_g04140, Cc02_g32100, Cc05_g10500, Cc04_g11160, Cc07_g03920, Cc01_g05980, Cc01_g19680, Cc02_g27010, Cc02_g10900, Cc00_g24430, Cc02_g33400, Cc07_g00470, Cc03_g08200, Cc05_g14150, Cc10_g04270, Cc07_g00280, Cc06_g06320, Cc10_g14220, Cc05_g10660,
Cc02_g06930, Cc01_g20420, Cc02_g19350, Cc02_g19000, Cc01_g14820, Cc06_g02290, Cc07_g04750, Cc07_g15080, Cc11_g02320, Cc02_g16990, Cc10_g07580, Cc08_g16200, Cc04_g05970, Cc10_g02740, Cc07_g20790, Cc07_g17960, Cc05_g03010, Cc01_g10290, Cc11_g08560, Cc07_g19410, Cc01_g14300, Cc00_g13690, Cc02_g29780, Cc02_g32810, Cc06_g19340,
Cc07_g09600, Cc06_g04900, Cc00_g09720, Cc08_g15050, Cc10_g15840, Cc00_g35820, Cc02_g03100, Cc06_g03160, Cc11_g03960, Cc09_g04580, Cc07_g00270, Cc02_g13290, Cc02_g17590, Cc11_g16170, Cc09_g06170, Cc02_g08730, Cc11_g11410, Cc01_g05770, Cc09_g09590, Cc00_g24120, Cc06_g12410, Cc02_g07430, Cc01_g07840, Cc05_g03190, Cc03_g00510,
Cc06_g14240, Cc01_g15050, Cc08_g06240, Cc03_g11390, Cc00_g10810, Cc00_g14950, Cc01_g04530, Cc01_g18900, Cc08_g14110, Cc07_g00860, Cc03_g12670, Cc08_g00680, Cc08_g14610, Cc00_g35010, Cc00_g19150, Cc02_g03680, Cc06_g12580, Cc06_g05950, Cc02_g33530, Cc07_g14610, Cc10_g15920, Cc10_g06310, Cc00_g30870, Cc04_g14180, Cc07_g15380,
Cc01_g06350, Cc01_g17900, Cc00_g27500, Cc06_g11160, Cc07_g07680, Cc04_g04630, Cc02_g23860, Cc06_g06330, Cc10_g12130, Cc04_g00050, Cc07_g19820, Cc01_g10670, Cc10_g06110, Cc00_g22270, Cc09_g10930, Cc03_g07490, Cc01_g13720, Cc10_g15780, Cc02_g08490, Cc02_g05280, Cc02_g22680, Cc02_g00660, Cc02_g19990, Cc01_g02860, Cc10_g00180,
Cc04_g07340, Cc08_g12990, Cc01_g12800, Cc00_g31390, Cc02_g19060, Cc05_g11350, Cc00_g10200, Cc04_g14260, Cc10_g12660, Cc08_g16170, Cc07_g14750, Cc06_g23170, Cc02_g31290, Cc11_g10790, Cc02_g38670, Cc05_g13710, Cc09_g00880, Cc07_g14050, Cc02_g09160, Cc00_g09110, Cc00_g35670, Cc02_g11900, Cc07_g14260, Cc02_g37630, Cc01_g13990,
Cc09_g04840, Cc09_g03100, Cc00_g20680, Cc08_g04730, Cc02_g00600, Cc04_g15910, Cc09_g09060, Cc05_g13030, Cc11_g00440, Cc02_g34640, Cc10_g13480, Cc00_g12310, Cc02_g01480, Cc04_g01460, Cc01_g09080, Cc04_g14140, Cc00_g12090, Cc01_g12620, Cc07_g20380, Cc11_g08920, Cc09_g00400, Cc01_g09340, Cc02_g09360, Cc06_g00340, Cc02_g20640,
Cc00_g32000, Cc00_g07820, Cc05_g07160, Cc09_g07380, Cc07_g11200, Cc02_g31330, Cc06_g03820, Cc02_g29450, Cc11_g07550, Cc10_g05190, Cc01_g05380, Cc08_g11790, Cc06_g03150, Cc10_g15620, Cc11_g00310, Cc02_g02540, Cc11_g14200, Cc02_g33870, Cc09_g01660, Cc00_g18960, Cc07_g15390, Cc08_g16610, Cc07_g13490, Cc06_g02160, Cc08_g04040,
Cc03_g10120, Cc02_g01500, Cc08_g00100, Cc05_g03600, Cc10_g02690, Cc07_g17980, Cc06_g01520, Cc02_g37950, Cc11_g10030, Cc10_g13650, Cc04_g03750, Cc00_g28410, Cc00_g06740, Cc02_g31180, Cc10_g03550, Cc07_g19500, Cc06_g09170, Cc03_g09140, Cc02_g18930, Cc02_g17000, Cc11_g12070, Cc00_g24850, Cc02_g27070, Cc11_g11480, Cc05_g14940,
Cc10_g03130, Cc07_g10500, Cc06_g01570, Cc00_g24800, Cc07_g00260, Cc11_g00510, Cc03_g01400, Cc06_g06380, Cc06_g06160, Cc11_g12610, Cc02_g24740, Cc06_g12380, Cc02_g21800, Cc02_g17270, Cc02_g38460, Cc04_g05560, Cc08_g06420, Cc06_g23050, Cc08_g14550, Cc02_g13990, Cc06_g09460, Cc00_g33800, Cc11_g16130, Cc00_g29650, Cc05_g15340,
Cc02_g35400, Cc11_g16410, Cc02_g22270, Cc01_g08790, Cc11_g09290, Cc00_g04880, Cc01_g16920, Cc03_g04250, Cc02_g10190, Cc00_g10690, Cc11_g00600, Cc07_g00900, Cc08_g02320, Cc08_g13520, Cc06_g03420, Cc01_g09920, Cc04_g01540, Cc10_g03250, Cc03_g01670, Cc10_g03780, Cc08_g15330, Cc03_g05410, Cc00_g04870, Cc02_g00530, Cc11_g01750,
Cc05_g01760, Cc07_g16890, Cc11_g09800, Cc00_g13700, Cc04_g12410, Cc11_g01540, Cc06_g19970, Cc09_g02910, Cc05_g02840, Cc02_g00480, Cc05_g05510, Cc03_g11910, Cc06_g02760, Cc00_g17150, Cc06_g22720, Cc07_g00150, Cc11_g04340, Cc08_g12180, Cc00_g28400, Cc06_g10510, Cc11_g14970, Cc00_g27360, Cc01_g08270, Cc00_g29910, Cc09_g02330,
Cc02_g25590, Cc10_g16190, Cc03_g14130, Cc05_g16430, Cc05_g14970, Cc01_g01960, Cc06_g15080, Cc09_g08460, Cc00_g14660, Cc04_g11730, Cc05_g15950, Cc02_g08930, Cc05_g12190, Cc03_g15580, Cc06_g07120, Cc06_g23390, Cc09_g06770, Cc00_g34220, Cc01_g10340, Cc02_g02200, Cc02_g12560, Cc03_g15860, Cc02_g05170, Cc07_g01930, Cc01_g12540,
Cc06_g23530, Cc08_g16890, Cc10_g16100, Cc03_g00060, Cc02_g14310, Cc06_g19160, Cc02_g06100, Cc09_g07550, Cc10_g12850, Cc01_g19040, Cc00_g24770, Cc02_g10870, Cc00_g12280, Cc06_g10260, Cc06_g15160, Cc04_g11050, Cc00_g04990, Cc04_g04890, Cc00_g35450, Cc01_g06090, Cc10_g05280, Cc02_g25600, Cc07_g06010, Cc04_g08350, Cc07_g06200,
Cc07_g18700, Cc02_g07110, Cc07_g20470, Cc00_g26750, Cc02_g33300, Cc07_g16260, Cc01_g02540, Cc08_g15760, Cc02_g38030, Cc05_g08390, Cc01_g19710, Cc02_g24280, Cc05_g06640, Cc07_g03420, Cc02_g30190, Cc04_g16130, Cc03_g08960, Cc06_g12100, Cc10_g09110, Cc03_g04510, Cc05_g11450, Cc06_g12180, Cc04_g16140, Cc03_g04080, Cc10_g09910,
Cc06_g03110, Cc06_g18690, Cc02_g08480, Cc05_g12500, Cc11_g14310, Cc00_g23720, Cc00_g09480, Cc05_g15270, Cc08_g11250, Cc07_g09660, Cc00_g11790, Cc10_g03160, Cc00_g16880, Cc05_g16240, Cc10_g06440, Cc11_g00130, Cc00_g15120, Cc07_g12610, Cc05_g11120, Cc00_g33760, Cc04_g13510, Cc08_g15680, Cc04_g10350, Cc07_g11010, Cc09_g08780,
Cc10_g09120, Cc06_g10970, Cc06_g09740, Cc11_g13470, Cc05_g00860, Cc10_g08240, Cc07_g19240, Cc05_g06960, Cc02_g15040, Cc05_g05700, Cc00_g31210, Cc01_g05280, Cc08_g00270, Cc05_g13520, Cc01_g00800, Cc00_g00440, Cc02_g34840, Cc05_g16410, Cc07_g16620, Cc01_g10060, Cc02_g36050, Cc02_g03560, Cc06_g02260, Cc01_g16430, Cc06_g00170,
Cc00_g01630, Cc05_g08590, Cc05_g05130, Cc03_g01650, Cc11_g06600, Cc07_g01300, Cc03_g14410, Cc07_g09050, Cc01_g02180, Cc05_g13230, Cc11_g16250, Cc09_g08140, Cc02_g19560, Cc04_g14510, Cc02_g18180, Cc11_g10660, Cc10_g02420, Cc06_g11150, Cc03_g08290, Cc04_g02350, Cc05_g16510, Cc00_g28420, Cc08_g07260, Cc02_g31000, Cc07_g09130,
Cc02_g09340, Cc00_g17820, Cc10_g00740, Cc02_g19440, Cc07_g02730, Cc02_g31150, Cc02_g22720, Cc04_g00950, Cc10_g01390, Cc02_g24030, Cc04_g00620, Cc07_g01000, Cc06_g07050, Cc06_g01240, Cc10_g06870, Cc06_g14440, Cc02_g20470, Cc07_g09000, Cc06_g10150, Cc01_g19360, Cc09_g00340, Cc02_g18000, Cc00_g13790, Cc05_g11650, Cc00_g32810,
Cc09_g10420, Cc08_g03540, Cc02_g09590, Cc10_g16160, Cc03_g12540, Cc02_g19250, Cc08_g15340, Cc00_g25580, Cc07_g21040, Cc00_g16990, Cc03_g09680, Cc11_g16640, Cc11_g15440, Cc09_g08560, Cc07_g01440, Cc02_g02860, Cc02_g08390, Cc06_g21620, Cc08_g04280, Cc01_g16690, Cc00_g31090, Cc10_g07940, Cc01_g01870, Cc03_g14940, Cc06_g17820,
Cc01_g09980, Cc05_g04600, Cc00_g10940, Cc03_g00040, Cc00_g18400, Cc06_g04730, Cc04_g02650, Cc02_g12630, Cc07_g19250, Cc04_g15000, Cc06_g14690, Cc00_g00470, Cc01_g03070, Cc06_g14670, Cc02_g10590, Cc08_g03340, Cc08_g00440, Cc02_g29350, Cc01_g16810, Cc11_g10140, Cc08_g15120, Cc03_g03580, Cc03_g08380, Cc00_g16340, Cc02_g24190,
Cc08_g01930, Cc01_g21500, Cc08_g04310, Cc00_g26140, Cc02_g22170, Cc08_g15650, Cc09_g06810, Cc05_g00010, Cc08_g10070, Cc00_g19280, Cc03_g00290, Cc10_g00670, Cc09_g09380, Cc02_g37800, Cc07_g06960, Cc02_g10480, Cc01_g16710, Cc02_g06840, Cc08_g14900, Cc07_g13950, Cc00_g06430, Cc00_g19690, Cc09_g03020, Cc11_g01650, Cc02_g30920,
Cc09_g00390, Cc10_g14800, Cc02_g00760, Cc01_g03080, Cc11_g09580, Cc02_g39520, Cc02_g12890, Cc01_g06760, Cc02_g23880, Cc05_g12240, Cc09_g07220, Cc00_g18780, Cc02_g39820, Cc02_g07860, Cc05_g08850, Cc00_g10820, Cc01_g20360, Cc04_g09690, Cc00_g18590, Cc02_g07320, Cc03_g01380, Cc11_g03420, Cc09_g02900, Cc00_g27510, Cc05_g02700,
Cc09_g06500, Cc09_g00410, Cc00_g03650, Cc08_g02840, Cc06_g03960, Cc03_g00380, Cc11_g03280, Cc06_g10670, Cc11_g16260, Cc09_g00450, Cc01_g09710, Cc06_g19590, Cc05_g13350, Cc06_g08010, Cc03_g14200, Cc02_g18570, Cc00_g00900, Cc10_g11960, Cc00_g31440, Cc01_g14510, Cc06_g15530, Cc09_g01190, Cc05_g15900, Cc02_g13100, Cc04_g13460,
Cc02_g30430, Cc03_g01870, Cc07_g01600, Cc10_g00650, Cc02_g00970, Cc06_g02860, Cc02_g15810, Cc04_g10860, Cc04_g08100, Cc00_g11160, Cc11_g04440, Cc01_g19930, Cc02_g30790, Cc06_g11790, Cc09_g00130, Cc03_g04950, Cc05_g08220, Cc11_g11200, Cc01_g12860, Cc00_g24760, Cc07_g15400, Cc07_g10980, Cc02_g22160, Cc04_g02220, Cc09_g02480,
Cc08_g11260, Cc04_g10180, Cc02_g38560, Cc07_g20810, Cc10_g00680, Cc11_g08310, Cc05_g01840, Cc11_g02420, Cc02_g14070, Cc02_g21230, Cc00_g12370, Cc02_g00640, Cc06_g13180, Cc01_g00170, Cc05_g16520, Cc02_g24360, Cc11_g10430, Cc01_g16820, Cc01_g20870, Cc03_g06580, Cc11_g14000, Cc01_g14700, Cc10_g02060, Cc03_g05420, Cc08_g00870,
Cc01_g08530, Cc01_g00810, Cc06_g03530, Cc06_g02640, Cc00_g16860, Cc02_g23720, Cc09_g03390, Cc11_g05430, Cc01_g09720, Cc08_g07680, Cc04_g06990, Cc01_g03820, Cc02_g38430, Cc02_g22260, Cc02_g14640, Cc06_g03310, Cc09_g07160, Cc03_g02220, Cc10_g02960, Cc06_g03010, Cc02_g04050, Cc05_g15510, Cc03_g04260, Cc02_g04850, Cc10_g15200,
Cc04_g12690, Cc04_g12600, Cc06_g20470, Cc06_g09660, Cc01_g13250, Cc00_g22740, Cc00_g15820, Cc06_g23110, Cc02_g13300, Cc04_g05440, Cc04_g05820, Cc03_g10720, Cc00_g35530, Cc01_g06400, Cc06_g06570, Cc02_g04450, Cc02_g37070, Cc10_g09070, Cc00_g18370, Cc01_g20120, Cc01_g20290, Cc07_g19070, Cc04_g16220, Cc03_g13410, Cc08_g11760,
Cc04_g09290, Cc08_g10850, Cc04_g08130, Cc05_g02060, Cc09_g10450, Cc04_g07710, Cc00_g09090, Cc00_g28850, Cc05_g05980, Cc01_g13960, Cc04_g04550, Cc08_g09330, Cc00_g34230, Cc01_g17980

Regulon: Cc02_g01940 targets
